Fatty Acid Degradation in Streptomyces noursei ATCC 11455
Subsystem of EMBL GEMs Streptomyces noursei ATCC 11455, a genome-scale metabolic model of Streptomyces noursei ATCC 11455. It holds 3 reactions and 9 genes.
The model file names no subsystems; reactions are grouped by the subsystem or pathway that their identifiers have in BiGG, VMH, KEGG or MetaCyc, so a group may be only a fragment of its pathway.

1. Acyl-CoA dehydrogenase (butanoyl-CoA), EC 1.3.99.2
   Crotonoyl-CoA + H+ + NADH → Butanoyl-CoA + NAD+  (cytosol)
   Genes: WP_067350749.1 or WP_067351266.1 or WP_067353394.1 or WP_079143122.1 or WP_079143168.1

2. Acyl-CoA dehydrogenase (hexanoyl-CoA), EC 1.3.1.44
   H+ + Trans-Hex-2-enoyl-CoA + NADH → Hexanoyl-CoA (n-C6:0CoA) + NAD+  (cytosol)
   Genes: WP_067350749.1 or WP_067353394.1

3. Fatty acid  CoA ligase  tetradecanoate
   ATP + CoA + Tetradecanoate (n-C14:0) → AMP + Diphosphate + Tetradecanoyl-CoA (n-C14:0CoA)  (cytosol)
   Genes: WP_067345977.1 or WP_067347876.1 or WP_067356396.1 or WP_079142305.1